One subsystem of EMBL GEMs Virgibacillus soli PL205, a genome-scale metabolic model of Virgibacillus soli PL205: 5 reactions and 5 genes.
The model file names no subsystems; reactions are grouped by the subsystem or pathway that their identifiers have in BiGG, VMH, KEGG or MetaCyc, so a group may be only a fragment of its pathway.

1. Glycolate oxidase, EC 1.1.3.15
   Glycolate + O2 => Glyoxylate + Hydrogen peroxide  (cytosol)
   Genes: WP_057984586.1

2. Glyoxylate oxidase
   Glyoxylate + H2O + Nicotinamide adenine dinucleotide => 2 H+ + Nicotinamide adenine dinucleotide - reduced + Oxalate  (cytosol)
   Genes: WP_057986283.1

3. Glyoxylate dehydrogenase, EC 1.2.3.5
   Glyoxylate + H2O + O2 => H+ + Hydrogen peroxide + Oxalate  (cytosol)
   Genes: WP_057984554.1

4. Serine-glyoxilate aminotransferase, EC 2.6.1.45
   Glyoxylate + L-Serine <=> Glycine + Hydroxypyruvate  (cytosol)
   Genes: WP_057987495.1

5. Glycine oxidase, EC 1.4.3.19, 1.4.3.3
   Glycine + H2O + O2 => Glyoxylate + Hydrogen peroxide + Ammonium  (cytosol)
   Genes: WP_057987812.1

Genes: WP_057986283.1, WP_057984554.1, WP_057984586.1, WP_057987812.1, WP_057987495.1

Subsystem: Glyoxylate and dicarboxylate metabolism